A KEGG organism pathway
Organism: Avibacterium volantium (Prokaryotes > Bacteria > other Gammaproteobacteria > Avibacterium)
The steps and any description are KEGG's general ones. This genome's genes are matched to them by orthology.

Reaction sequence 1
(1) L-Glutamate => L-Glutamyl-tRNA(Glu). tRNA(Glu) + L-Glutamate + ATP <=> L-Glutamyl-tRNA(Glu) + Diphosphate + AMP (R05578, EC 6.1.1.17). Catalysed by glutamyl-tRNA synthetase: gltX (NCTC3438_00640).
(2) L-Glutamyl-tRNA(Glu) => (S)-4-Amino-5-oxopentanoate. L-Glutamyl-tRNA(Glu) + NADPH + H+ <=> (S)-4-Amino-5-oxopentanoate + tRNA(Glu) + NADP+ (R04109, EC 1.2.1.70). Catalysed by glutamyl-tRNA reductase: hemA (NCTC3438_01298).
(3) (S)-4-Amino-5-oxopentanoate => 5-Aminolevulinate. 5-Aminolevulinate <=> (S)-4-Amino-5-oxopentanoate (R02272, EC 5.4.3.8). Catalysed by glutamate-1-semialdehyde 2,1-aminomutase: hemL (NCTC3438_01025).
(4) 5-Aminolevulinate => Porphobilinogen. 2 5-Aminolevulinate <=> Porphobilinogen + 2 H2O (R00036, EC 4.2.1.24). Catalysed by porphobilinogen synthase: hemB (NCTC3438_00819).
(5) Porphobilinogen => Hydroxymethylbilane. 4 Porphobilinogen + H2O <=> Hydroxymethylbilane + 4 Ammonia (R00084, EC 2.5.1.61). Catalysed by hydroxymethylbilane synthase: hemC (NCTC3438_00188).
(6) Hydroxymethylbilane => Uroporphyrinogen III. Hydroxymethylbilane <=> Uroporphyrinogen III + H2O (R03165, EC 4.2.1.75). Catalysed by uroporphyrinogen-III synthase: NCTC3438_00187.
(7) Uroporphyrinogen III => Coproporphyrinogen III. Uroporphyrinogen III <=> Coproporphyrinogen III + 4 CO2 (R03197, EC 4.1.1.37). Catalysed by uroporphyrinogen decarboxylase: hemE (NCTC3438_00470).
(8) Coproporphyrinogen III => Protoporphyrinogen IX. Coproporphyrinogen III + 2 S-Adenosyl-L-methionine <=> Protoporphyrinogen IX + 2 CO2 + 2 L-Methionine + 2 5'-Deoxyadenosine (R06895, EC 1.3.98.3). Catalysed by oxygen-independent coproporphyrinogen III oxidase: hemN_1 (NCTC3438_00041).
(9) Protoporphyrinogen IX => Protoporphyrin. Protoporphyrinogen IX + 3 Quinone <=> Protoporphyrin + 3 Hydroquinone (R09489, EC 1.3.5.3). Catalysed by menaquinone-dependent protoporphyrinogen oxidase: hemG (NCTC3438_00571).
(10) Protoporphyrin => Heme. Protoporphyrin + Fe2+ <=> Heme + 2 H+ (R00310, EC 4.98.1.1). Catalysed by protoporphyrin/coproporphyrin ferrochelatase: hemH (NCTC3438_01649).

Further reactions
Uroporphyrinogen III => Precorrin 2. 2 S-Adenosyl-L-methionine + Uroporphyrinogen III <=> 2 S-Adenosyl-L-homocysteine + Precorrin 2 (R03194, EC 2.1.1.107). Catalysed by uroporphyrin-III C-methyltransferase: NCTC3438_00186.
Coproporphyrin III => Fe-coproporphyrin III. Fe-coproporphyrin III + 2 H+ <=> Coproporphyrin III + Fe2+ (R11329, EC 4.99.1.9). Catalysed by protoporphyrin/coproporphyrin ferrochelatase: hemH.
Uroporphyrinogen I => Coproporphyrinogen I. Uroporphyrinogen I <=> Coproporphyrinogen I + 4 CO2 (R04972, EC 4.1.1.37). Catalysed by uroporphyrinogen decarboxylase: hemE.

The pathway described above: Porphyrin metabolism - Avibacterium volantium
KEGG pathway avt00860
Class: Metabolism > Metabolism of cofactors and vitamins

Modules complete in this genome
Heme biosynthesis, plants and bacteria, glutamate => heme (M00121)
